# Porphyrin metabolism - Gavia stellata (red-throated loon)
KEGG pathway gste00860
Organism: Gavia stellata (red-throated loon) (Eukaryotes > Animals > Birds > other Neoaves)
The steps and any description are KEGG's general ones. This genome's genes are matched to them by orthology.
Only part of this genome's gene assignments is listed here.
Class: Metabolism > Metabolism of cofactors and vitamins

Heme biosynthesis, plants and bacteria, glutamate => heme (module M00121, partly present):
1. L-Glutamate => L-Glutamyl-tRNA(Glu). tRNA(Glu) + L-Glutamate + ATP <=> L-Glutamyl-tRNA(Glu) + Diphosphate + AMP (R05578, EC 6.1.1.17). Catalysed by glutamyl-tRNA synthetase: EARS2 (104250699); bifunctional glutamyl/prolyl-tRNA synthetase: EPRS1 (104250678).
2. L-Glutamyl-tRNA(Glu) => (S)-4-Amino-5-oxopentanoate. Reaction R04109.
3. (S)-4-Amino-5-oxopentanoate => 5-Aminolevulinate. Reaction R02272.
4. 5-Aminolevulinate => Porphobilinogen. 2 5-Aminolevulinate <=> Porphobilinogen + 2 H2O (R00036, EC 4.2.1.24). Catalysed by porphobilinogen synthase: ALAD (104254423).
5. Porphobilinogen => Hydroxymethylbilane. 4 Porphobilinogen + H2O <=> Hydroxymethylbilane + 4 Ammonia (R00084, EC 2.5.1.61). Catalysed by hydroxymethylbilane synthase: HMBS (104251363).
6. Hydroxymethylbilane => Uroporphyrinogen III. Reaction R03165.
7. Uroporphyrinogen III => Coproporphyrinogen III. Uroporphyrinogen III <=> Coproporphyrinogen III + 4 CO2 (R03197, EC 4.1.1.37). Catalysed by uroporphyrinogen decarboxylase: UROD (104256803).
8. Coproporphyrinogen III => Protoporphyrinogen IX. Reaction R03220 or R06895.
9. Protoporphyrinogen IX => Protoporphyrin. Reaction R03222 or R09489 or R12605.
10. Protoporphyrin => Heme. Protoporphyrin + Fe2+ <=> Heme + 2 H+ (R00310, EC 4.98.1.1). Catalysed by protoporphyrin/coproporphyrin ferrochelatase: FECH (104261143).

Further reactions:
  Cob(II)yrinate a,c diamide => Adenosyl cobyrinate a,c diamide. 2 ATP + 2 Cob(II)yrinate a,c diamide + [Reduced NADPH---hemoprotein reductase] <=> 2 Triphosphate + 2 Adenosyl cobyrinate a,c diamide + [Oxidized NADPH---hemoprotein reductase] (R12184, EC 2.5.1.17). Catalysed by cob(I)alamin adenosyltransferase: MMAB (104250523).
  Coproporphyrin III => Fe-coproporphyrin III. Fe-coproporphyrin III + 2 H+ <=> Coproporphyrin III + Fe2+ (R11329, EC 4.99.1.9). Catalysed by protoporphyrin/coproporphyrin ferrochelatase: FECH.
  Glycine => 5-Aminolevulinate. Succinyl-CoA + Glycine <=> 5-Aminolevulinate + CoA + CO2 (R00830, EC 2.3.1.37). Catalysed by 5-aminolevulinate synthase: ALAS1 (104251233).
  Cob(I)yrinate a,c diamide => Adenosyl cobyrinate a,c diamide. Cob(I)yrinate a,c diamide + ATP <=> Adenosyl cobyrinate a,c diamide + Triphosphate (R05220, EC 2.5.1.17). Catalysed by cob(I)alamin adenosyltransferase: MMAB.
  Uroporphyrinogen I => Coproporphyrinogen I. Uroporphyrinogen I <=> Coproporphyrinogen I + 4 CO2 (R04972, EC 4.1.1.37). Catalysed by uroporphyrinogen decarboxylase: UROD.
  Heme <=> Biliverdin + Fe2+. Heme + 3 [Reduced NADPH---hemoprotein reductase] + 3 Oxygen <=> Biliverdin + CO + Fe2+ + 3 [Oxidized NADPH---hemoprotein reductase] + 3 H2O (R00311, EC 1.14.14.18). Catalysed by heme oxygenase 1: HMOX1 (104252708); heme oxygenase 2: HMOX2 (104252240).
  Fe2+ => Fe3+. Oxygen + 4 Fe2+ + 4 H+ <=> 4 Fe3+ + 2 H2O (R00078, EC 1.16.3.1). Catalysed by ferritin heavy chain: FTH1 (104252943); ceruloplasmin: CP (104251112); hephaestin: HEPH (104258729), HEPHL1 (104264470); frataxin: FXN (104251418).
  Biliverdin => Bilirubin. Bilirubin + NAD+ <=> Biliverdin + NADH + H+ (R02391, EC 1.3.1.24). Catalysed by biliverdin reductase: BLVRA (104261203).
  Bilirubin => Bilirubin beta-diglucuronide. 2 UDP-glucuronate + Bilirubin <=> 2 UDP + Bilirubin beta-diglucuronide (R02389, EC 2.4.1.17). Catalysed by glucuronosyltransferase: UGT2A2 (104254026), 104255797, 104255802.
  Biliverdin => Bilirubin. Bilirubin + NADP+ <=> Biliverdin + NADPH + H+ (R02393, EC 1.3.1.24). Catalysed by biliverdin reductase: BLVRA.
  Heme => Cytochrome c. Cytochrome c <=> Apocytochrome c + Heme (R02480, EC 4.4.1.17). Catalysed by cytochrome c heme-lyase: 104251893.
  Heme => Heme O. Heme + H2O + trans,trans-Farnesyl diphosphate <=> Heme O + Diphosphate (R07411, EC 2.5.1.141). Catalysed by heme o synthase: 104256626.
  Heme O => Heme A. Heme O + H2O + 2 Acceptor <=> Heme A + 2 Reduced acceptor (R07412, EC 1.17.99.9). Catalysed by heme a synthase: COX15 (104250567).
  Cob(I)alamin => Cobamide coenzyme. ATP + Cob(I)alamin <=> Triphosphate + Cobamide coenzyme (R01492, EC 2.5.1.17). Catalysed by cob(I)alamin adenosyltransferase: MMAB.
  Cobinamide => Adenosyl cobinamide. ATP + Cobinamide <=> Triphosphate + Adenosyl cobinamide (R07268, EC 2.5.1.17). Catalysed by cob(I)alamin adenosyltransferase: MMAB.
